One subsystem of panAsp_v2_187_50_1385 (panAsp-GEM), a genome-scale metabolic model of Aspergillus oryzae: 8 reactions and 7 genes.

- S-adenosyl-L-methionine + sterigmatocystin ⇌ 7-O-methylsterigmatocystin + S-adenosyl-L-homocysteine in the cytoplasm. S-adenosyl-L-methionine:sterigmatocystin 8-O-methyltransferase (EC 2.1.1.110), encoded by cluster_10239. Added from OtherAsp via addRxnsAndMets()
- dihydrosterigmatocystin + S-adenosyl-L-methionine ⇌ dihydro-O-methylsterigmatocystin + S-adenosyl-L-homocysteine in the cytoplasm. S-adenosyl-L-methionine:dihydrosterigmatocystin 8-O-methyltransferase (EC 2.1.1.110), encoded by cluster_10239. Added from OtherAsp via addRxnsAndMets()
- hexanoyl-[acp] + 7 malonyl-CoA ⇌ 7 CO2 + 7 CoA + 2 H2O + acyl-carrier protein + Norsolorinic acid anthrone in the cytoplasm. malonyl-CoA:hexanoate malonyltransferase (norsolorinic acid anthrone-forming) (EC 2.3.1.221), encoded by cluster_224 or cluster_4538. Added from OtherAsp via addRxnsAndMets()
- averantin + oxygen + [Reduced NADPH---hemoprotein reductase] ⇌ H2O + [Oxidized NADPH---hemoprotein reductase] + (1'S,5'S)-5'-Hydroxyaverantin in the cytoplasm. (1'S)-averantin,[reduced NADPH---hemoprotein reductase]:oxygen oxidoreductase (5'-hydroxylating) (EC 1.14.14.116), encoded by cluster_3777 or cluster_8165 or cluster_8184. Added from OtherAsp via addRxnsAndMets()
- averantin + oxygen + [Reduced NADPH---hemoprotein reductase] ⇌ H2O + 5-hydroxyaverantin + [Oxidized NADPH---hemoprotein reductase] in the cytoplasm. (1'S)-averantin,[reduced NADPH---hemoprotein reductase]:oxygen oxidoreductase (5'-hydroxylating) (EC 1.14.14.116), encoded by cluster_3777 or cluster_8165 or cluster_8184. Added from OtherAsp via addRxnsAndMets()
- hydrogen + NADPH + oxygen + 1'-Hydroxyversicolorone ⇌ H2O + versiconal hemiacetal acetate + NADP(+) in the cytoplasm. OtherAsp_R10477, encoded by cluster_11380. Added from OtherAsp via addRxnsAndMets()
- hydrogen + NADPH + oxygen + Versicolorone ⇌ H2O + NADP(+) + Versiconol acetate in the cytoplasm. OtherAsp_R10478, encoded by cluster_11380. Added from OtherAsp via addRxnsAndMets()
- hydrogen + NADPH + oxygen + versicolorin B ⇌ 2 H2O + versicolorin A + NADP(+) in the cytoplasm. OtherAsp_R10479, encoded by cluster_3777 or cluster_8165 or cluster_8184. Added from OtherAsp via addRxnsAndMets()

Genes: cluster_10239, cluster_224, cluster_4538, cluster_3777, cluster_8165, cluster_8184, cluster_11380

Subsystem: Aflatoxin biosynthesis